# Pyrimidine metabolism - Christiangramia forsetii
KEGG pathway gfo00240
Organism: Christiangramia forsetii (Prokaryotes > Bacteria > Bacteroidota > Christiangramia)
Derived from the reference map by orthology, which does not show that the pathway is active here.
Class: Metabolism > Nucleotide metabolism

[Pyrimidine ribonucleotide biosynthesis, UMP => UDP/UTP,CDP/CTP (module M00052, complete in this genome)]
1) UMP <=> UDP. ATP + UMP <=> ADP + UDP (R00158, EC 2.7.4.22). Catalysed by uridylate kinase: pyrH (GFO_0100).
2) UDP <=> UTP. ATP + UDP <=> ADP + UTP (R00156, EC 2.7.4.6). Catalysed by nucleoside-diphosphate kinase: ndk (GFO_0790).
3) UTP => CTP. ATP + UTP + Ammonia <=> ADP + Orthophosphate + CTP (R00571, EC 6.3.4.2). Catalysed by CTP synthase: pyrG (GFO_2218). Alternatively: ATP + UTP + L-Glutamine + H2O <=> ADP + Orthophosphate + CTP + L-Glutamate (R00573, EC 6.3.4.2). Catalysed by CTP synthase: pyrG.
4) CTP <=> CDP. ATP + CDP <=> ADP + CTP (R00570, EC 2.7.4.6). Catalysed by nucleoside-diphosphate kinase: ndk.

[Deoxyribonucleotide biosynthesis, ADP/GDP/CDP/UDP => dATP/dGTP/dCTP/dUTP (module M00053, complete in this genome)]
1) ADP => dADP. dADP + Thioredoxin disulfide + H2O <=> Thioredoxin + ADP (R02017, EC 1.17.4.1). Catalysed by ribonucleoside-diphosphate reductase alpha chain: nrdA (GFO_2142), nrdA (GFO_3475); ribonucleoside-diphosphate reductase beta chain: GFO_3476.
2) dADP => dATP. ATP + dADP <=> ADP + dATP (R01137, EC 2.7.4.6). Catalysed by nucleoside-diphosphate kinase: ndk.
3) New starting compound: GDP => dGDP. dGDP + Thioredoxin disulfide + H2O <=> GDP + Thioredoxin (R02019, EC 1.17.4.1). Catalysed by ribonucleoside-diphosphate reductase alpha chain: nrdA; ribonucleoside-diphosphate reductase beta chain: GFO_3476.
4) dGDP => dGTP. ATP + dGDP <=> ADP + dGTP (R01857, EC 2.7.4.6). Catalysed by nucleoside-diphosphate kinase: ndk.
5) New starting compound: CDP => dCDP. dCDP + Thioredoxin disulfide + H2O <=> Thioredoxin + CDP (R02024, EC 1.17.4.1). Catalysed by ribonucleoside-diphosphate reductase alpha chain: nrdA; ribonucleoside-diphosphate reductase beta chain: GFO_3476.
6) dCDP <=> dCTP. ATP + dCDP <=> ADP + dCTP (R02326, EC 2.7.4.6). Catalysed by nucleoside-diphosphate kinase: ndk.
7) New starting compound: UDP => dUDP. dUDP + Thioredoxin disulfide + H2O <=> Thioredoxin + UDP (R02018, EC 1.17.4.1). Catalysed by ribonucleoside-diphosphate reductase alpha chain: nrdA; ribonucleoside-diphosphate reductase beta chain: GFO_3476.
8) dUDP <=> dUTP. ATP + dUDP <=> ADP + dUTP (R02331, EC 2.7.4.6). Catalysed by nucleoside-diphosphate kinase: ndk.

[De novo pyrimidine biosynthesis, glutamine (+ PRPP) => UMP (module M00051, partly present)]
1) L-Glutamine => Carbamoyl phosphate. 2 ATP + L-Glutamine + HCO3- + H2O <=> 2 ADP + Orthophosphate + L-Glutamate + Carbamoyl phosphate (R00575, EC 6.3.5.5). Catalysed by carbamoyl-phosphate synthase large subunit: carB (GFO_1074); carbamoyl-phosphate synthase small subunit: carA (GFO_2812).
2) Carbamoyl phosphate => N-Carbamoyl-L-aspartate. Carbamoyl phosphate + L-Aspartate <=> Orthophosphate + N-Carbamoyl-L-aspartate (R01397, EC 2.1.3.2). Catalysed by aspartate carbamoyltransferase catalytic subunit: pyrB (GFO_1843).
3) N-Carbamoyl-L-aspartate <=> (S)-Dihydroorotate. (S)-Dihydroorotate + H2O <=> N-Carbamoyl-L-aspartate (R01993, EC 3.5.2.3). Catalysed by dihydroorotase: pyrC (GFO_0109), pyrC (GFO_1454).
4) (S)-Dihydroorotate <=> Orotate. (S)-Dihydroorotate + Quinone <=> Orotate + Hydroquinone (R01868, EC 1.3.5.2). Catalysed by dihydroorotate dehydrogenase: pyrD (GFO_2519).
5) Orotate + 5-Phospho-alpha-D-ribose 1-diphosphate <=> Orotidine 5'-phosphate. Orotidine 5'-phosphate + Diphosphate <=> Orotate + 5-Phospho-alpha-D-ribose 1-diphosphate (R01870, EC 2.4.2.10). Catalysed by orotate phosphoribosyltransferase: pyrE (GFO_2690).
6) Orotidine 5'-phosphate => UMP. Orotidine 5'-phosphate <=> UMP + CO2 (R00965, EC 4.1.1.23). Catalysed by orotidine-5'-phosphate decarboxylase: pyrF (GFO_0478).

[Pyrimidine deoxyribonucleotide biosynthesis, UDP => dTTP (module M00938, partly present)]
1) UDP => dUDP. Reaction R02018 (nrdA, GFO_3476), as in step 7 of module M00053.
2) dUDP <=> dUTP. Reaction R02331 (ndk), as in step 8 of module M00053.
3) dUTP => dUMP. dUTP + H2O <=> dUMP + Diphosphate (R02100, EC 3.6.1.23). Catalysed by dUTP diphosphatase: GFO_3262.
4) dUMP => dTMP. dUMP + 5,10-Methylenetetrahydrofolate <=> Dihydrofolate + dTMP (R02101, EC 2.1.1.45). Catalysed by thymidylate synthase: thyA (GFO_0288).
5) dTMP => dTDP. Reaction R02094. No gene is listed for this step.
6) dTDP <=> dTTP. ATP + dTDP <=> ADP + dTTP (R02093, EC 2.7.4.6). Catalysed by nucleoside-diphosphate kinase: ndk.

[Further reactions]
3-Oxopropanoate => 3-Hydroxypropanoate. 3-Hydroxypropanoate + NADP+ <=> 3-Oxopropanoate + NADPH + H+ (R09289, EC 1.1.1.-). Catalysed by 3-hydroxy acid dehydrogenase / malonic semialdehyde reductase: ydfG (GFO_3408).
Uracil => UMP. UMP + Diphosphate <=> Uracil + 5-Phospho-alpha-D-ribose 1-diphosphate (R00966, EC 2.4.2.9). Catalysed by uracil phosphoribosyltransferase: upp (GFO_1565); pyrimidine operon attenuation protein / uracil phosphoribosyltransferase: GFO_1844, GFO_2406.
UMP => Uridine. UMP + H2O <=> Uridine + Orthophosphate (R00963, EC 3.1.3.5). Catalysed by 5'-nucleotidase: GFO_0643; 5'/3'-nucleotidase: surE (GFO_2964).
Uridine => UMP. ATP + Uridine <=> ADP + UMP (R00964, EC 2.7.1.48). Catalysed by uridine kinase: udk (GFO_0812).
Uridine => UMP. UTP + Uridine <=> UDP + UMP (R00967). Catalysed by uridine kinase: udk.
Uridine => UMP. GTP + Uridine <=> GDP + UMP (R00968, EC 2.7.1.48). Catalysed by uridine kinase: udk.
Uridine => UMP. ITP + Uridine <=> IDP + UMP (R00970). Catalysed by uridine kinase: udk.
Uridine <=> Uracil. Uridine + Orthophosphate <=> Uracil + alpha-D-Ribose 1-phosphate (R01876, EC 2.4.2.3). Catalysed by uridine phosphorylase: GFO_1620.
Uridine => UMP. dGTP + Uridine <=> dGDP + UMP (R01880). Catalysed by uridine kinase: udk.
Uridine => UMP. dTTP + Uridine <=> dTDP + UMP (R02097). Catalysed by uridine kinase: udk.
Uridine => UMP. dCTP + Uridine <=> dCDP + UMP (R02327). Catalysed by uridine kinase: udk.
Uridine => UMP. dUTP + Uridine <=> dUDP + UMP (R02332). Catalysed by uridine kinase: udk.
dUMP => Deoxyuridine. dUMP + H2O <=> Deoxyuridine + Orthophosphate (R02102, EC 3.1.3.5). Catalysed by 5'-nucleotidase: GFO_0643; 5'/3'-nucleotidase: surE.
Deoxyuridine => dUMP. ATP + Deoxyuridine <=> ADP + dUMP (R02099, EC 2.7.1.21). Catalysed by thymidine kinase: tdk (GFO_3354).
Deoxyuridine <=> Uracil. Deoxyuridine + Orthophosphate <=> Uracil + 2-Deoxy-D-ribose 1-phosphate (R02484, EC 2.4.2.3). Catalysed by uridine phosphorylase: GFO_1620.
dTMP => Thymidine. dTMP + H2O <=> Thymidine + Orthophosphate (R01569, EC 3.1.3.5). Catalysed by 5'-nucleotidase: GFO_0643; 5'/3'-nucleotidase: surE.
Thymidine => dTMP. ATP + Thymidine <=> ADP + dTMP (R01567, EC 2.7.1.21). Catalysed by thymidine kinase: tdk.
dTTP => dTMP. dTTP + H2O <=> dTMP + Diphosphate (R11323, EC 3.6.1.-). Catalysed by nucleoside triphosphate pyrophosphatase: maf (GFO_1813).
UTP => UMP. UTP + H2O <=> UMP + Diphosphate (R00662, EC 3.6.1.-). Catalysed by nucleoside triphosphate pyrophosphatase: maf.
CTP => CMP. CTP + H2O <=> CMP + Diphosphate (R00515, EC 3.6.1.-). Catalysed by nucleoside triphosphate pyrophosphatase: maf.
Cytidine => CMP. ATP + Cytidine <=> ADP + CMP (R00513, EC 2.7.1.48). Catalysed by uridine kinase: udk.
CMP => Cytidine. CMP + H2O <=> Cytidine + Orthophosphate (R00511, EC 3.1.3.5). Catalysed by 5'-nucleotidase: GFO_0643; 5'/3'-nucleotidase: surE.
Cytidine => CMP. UTP + Cytidine <=> UDP + CMP (R00516). Catalysed by uridine kinase: udk.
CMP <=> CDP. ATP + CMP <=> ADP + CDP (R00512, EC 2.7.4.25). Catalysed by CMP/dCMP kinase: cmk (GFO_1852).
dCMP => dUMP. dCMP + H2O <=> dUMP + Ammonia (R01663, EC 3.5.4.12). Catalysed by dCMP deaminase: GFO_3484.
dCMP => Deoxycytidine. dCMP + H2O <=> Deoxycytidine + Orthophosphate (R01664, EC 3.1.3.5). Catalysed by 5'-nucleotidase: GFO_0643; 5'/3'-nucleotidase: surE.
Deoxycytidine => dCMP. ATP + Deoxycytidine <=> ADP + dCMP (R01666, EC 2.7.1.74). Catalysed by deoxyadenosine/deoxycytidine kinase: dnk (GFO_0303).
dCMP <=> dCDP. ATP + dCMP <=> ADP + dCDP (R01665, EC 2.7.4.25). Catalysed by CMP/dCMP kinase: cmk.
2'-Deoxy-5-hydroxymethylcytidine-5'-diphosphate => 2'-Deoxy-5-hydroxymethylcytidine-5'-triphosphate. 2'-Deoxy-5-hydroxymethylcytidine-5'-diphosphate + ATP <=> 2'-Deoxy-5-hydroxymethylcytidine-5'-triphosphate + ADP (R00139, EC 2.7.4.6). Catalysed by nucleoside-diphosphate kinase: ndk.
Deoxycytidine => Deoxyuridine. Deoxycytidine + H2O <=> Deoxyuridine + Ammonia (R02485, EC 3.5.4.5). Catalysed by cytidine deaminase: cdd (GFO_2890).
Cytidine => CMP. GTP + Cytidine <=> GDP + CMP (R00517, EC 2.7.1.48). Catalysed by uridine kinase: udk.
Cytidine => CMP. dATP + Cytidine <=> dADP + CMP (R01548). Catalysed by uridine kinase: udk.
Cytidine => Uridine. Cytidine + H2O <=> Uridine + Ammonia (R01878, EC 3.5.4.5). Catalysed by cytidine deaminase: cdd.
Cytidine => CMP. dGTP + Cytidine <=> dGDP + CMP (R02091). Catalysed by uridine kinase: udk.
Cytidine => CMP. dCTP + Cytidine <=> dCDP + CMP (R02371). Catalysed by uridine kinase: udk.
Cytidine => CMP. dUTP + Cytidine <=> dUDP + CMP (R02372). Catalysed by uridine kinase: udk.
3'-UMP => Uridine. 3'-UMP + H2O <=> Uridine + Orthophosphate (R01877, EC 3.1.3.6). Catalysed by 5'/3'-nucleotidase: surE.
3'-CMP => Cytidine. 3'-CMP + H2O <=> Cytidine + Orthophosphate (R02370, EC 3.1.3.6). Catalysed by 5'/3'-nucleotidase: surE.

[Compounds on the reference map, across all species]
UDP; DNA; RNA; CMP; CTP; L-Glutamine; UTP; Urea; beta-Alanine; UMP; Uracil; CDP; 5-Phospho-alpha-D-ribose 1-diphosphate; Carbamoyl phosphate; Thymine; Thymidine; 3-Oxopropanoate; dCMP; Orotate; Uridine; (S)-Dihydroorotate; dTDP; dTMP; dUMP; Cytosine; Malonate; 5,6-Dihydrouracil; N-Carbamoyl-L-aspartate; dCTP; dTTP; dUTP; Cytidine; Deoxyuridine; 2-Deoxy-D-ribose 1-phosphate; dCDP; Barbiturate; Deoxycytidine; 3',5'-Cyclic CMP; 3-Hydroxypropanoate; Orotidine 5'-phosphate; Pseudouridine 5'-phosphate; (R)-3-Amino-2-methylpropanoate; dUDP; 3'-UMP; Carbamate; Pseudouridine; Methylmalonate; 2',3'-Cyclic CMP; 2',3'-Cyclic UMP; 5-Methylcytosine; 3-Ureidopropionate; 5-Hydroxymethyldeoxycytidylate; 5-Methylbarbiturate; 3'-CMP; P1,P4-Bis(5'-uridyl) tetraphosphate; 2'-Deoxy-5-hydroxymethylcytidine-5'-diphosphate; 2'-Deoxy-5-hydroxymethylcytidine-5'-triphosphate; 3-Oxo-3-ureidopropanoate; (Z)-3-Ureidoacrylate peracid; (Z)-3-Peroxyaminoacrylate; Aminoacrylate; Ureidoacrylate; 3-Oxo-3-ureidoisobutyrate; (R)-5,6-Dihydrothymine; (R)-3-Ureidoisobutyrate; 3',5'-Cyclic UMP

[Modules complete in this genome]
Pyrimidine ribonucleotide biosynthesis, UMP => UDP/UTP,CDP/CTP (M00052)
Deoxyribonucleotide biosynthesis, ADP/GDP/CDP/UDP => dATP/dGTP/dCTP/dUTP (M00053)

[Related pathways]
Pentose phosphate pathway; Arginine biosynthesis; Alanine, aspartate and glutamate metabolism; Valine, leucine and isoleucine degradation; beta-Alanine metabolism
